A KEGG organism pathway
Organism: Streptomyces californicus (Prokaryotes > Bacteria > Actinomycetota > Streptomyces)
The steps and any description are KEGG's general ones. This genome's genes are matched to them by orthology.
Only part of this genome's gene assignments is listed here.

Reactions
  Propanoyl-CoA <=> Propenoyl-CoA. Propanoyl-CoA + Oxygen <=> Propenoyl-CoA + Hydrogen peroxide (R12356, EC 1.3.3.6). Catalysed by acyl-CoA oxidase: I6J39_01585, I6J39_02770.
  Propenoyl-CoA <=> 3-Hydroxypropionyl-CoA. 3-Hydroxypropionyl-CoA <=> Propenoyl-CoA + H2O (R03045, EC 4.2.1.17). Catalysed by enoyl-CoA hydratase: I6J39_25340, I6J39_29905; 3-hydroxyacyl-CoA dehydrogenase / enoyl-CoA hydratase / 3-hydroxybutyryl-CoA epimerase: I6J39_29575, I6J39_31240.
  3-Oxopropanoate => Acetyl-CoA. 3-Oxopropanoate + CoA + NAD+ <=> Acetyl-CoA + CO2 + NADH + H+ (R00705, EC 1.2.1.18, 1.2.1.27). Catalysed by malonate-semialdehyde dehydrogenase (acetylating) / methylmalonate-semialdehyde dehydrogenase: I6J39_10825, I6J39_29925.
  3-Oxopropanoate => Acetyl-CoA. 3-Oxopropanoate + CoA + NADP+ <=> Acetyl-CoA + CO2 + NADPH + H+ (R00706, EC 1.2.1.18). Catalysed by malonate-semialdehyde dehydrogenase (acetylating) / methylmalonate-semialdehyde dehydrogenase: I6J39_10825, I6J39_29925.
  beta-Alanine <=> 3-Oxopropanoate. beta-Alanine + 2-Oxoglutarate <=> 3-Oxopropanoate + L-Glutamate (R00908, EC 2.6.1.19, 2.6.1.55). Catalysed by 4-aminobutyrate aminotransferase: I6J39_29620; 4-aminobutyrate aminotransferase / (S)-3-amino-2-methylpropionate transaminase / 5-aminovalerate transaminase: gabT (I6J39_26750); taurine---2-oxoglutarate transaminase: I6J39_15420.
  beta-Alanine => Pantothenate. ATP + (R)-Pantoate + beta-Alanine <=> AMP + Diphosphate + Pantothenate (R02473, EC 6.3.2.1). Catalysed by pantoate--beta-alanine ligase: I6J39_19650.
  L-Aspartate => beta-Alanine. L-Aspartate <=> beta-Alanine + CO2 (R00489, EC 4.1.1.11, 4.1.1.15). Catalysed by aspartate 1-decarboxylase: I6J39_27650, I6J39_32015; glutamate decarboxylase: I6J39_19480.
  5,6-Dihydrouracil <=> 3-Ureidopropionate. 5,6-Dihydrouracil + H2O <=> 3-Ureidopropionate (R02269, EC 3.5.2.2). Catalysed by dihydropyrimidinase: hydA (I6J39_29625).
  3-Ureidopropionate <=> beta-Alanine. 3-Ureidopropionate + H2O <=> beta-Alanine + CO2 + Ammonia (R00905, EC 3.5.1.6). Catalysed by beta-ureidopropionase: I6J39_29615; beta-ureidopropionase / N-carbamoyl-L-amino-acid hydrolase: I6J39_12785.
  3-Aminopropanal => beta-Alanine. 3-Aminopropanal + NAD+ + H2O <=> beta-Alanine + NADH + H+ (R00904, EC 1.2.1.3). Catalysed by aldehyde dehydrogenase (NAD+): I6J39_04430, I6J39_05670, I6J39_08725, I6J39_19450, I6J39_22580.
  4-Aminobutyraldehyde => 4-Aminobutanoate. 4-Aminobutyraldehyde + NAD+ + H2O <=> 4-Aminobutanoate + NADH + H+ (R02549, EC 1.2.1.3). Catalysed by aldehyde dehydrogenase (NAD+): I6J39_04430, I6J39_05670, I6J39_08725, I6J39_19450, I6J39_22580.

Name of this pathway: beta-Alanine metabolism - Streptomyces californicus
KEGG pathway scal00410
Class: Metabolism > Metabolism of other amino acids
